Gut microbiome atlas model msp_0351: Lysine biosynthesis
Organism: unclassified Bacteroides (metagenomic species pangenome msp_0351)
15 reactions.
The model file names no subsystems; reactions are grouped by the subsystem or pathway that their identifiers have in BiGG, VMH, KEGG or MetaCyc, so a group may be only a fragment of its pathway.

reaction | equation | compartment | EC | gene rule | PMID
rxn01423: L-2-Aminoadipate:2-oxoglutarate aminotransferase | 2-Oxoglutarate + L-2-Aminoadipate <-> L-Glutamate + 2-Oxoadipate | cytosol | 2.6.1.39 | - | -
rxn03086: Acetyl-L,L-diaminopimelate aminotransferase | 2-Oxoglutarate + N-acetyl-LL-2,6-diaminopimelate <-> L-Glutamate + L-2-Acetamido-6-oxopimelate | cytosol | 2.6.1.- | - | -
rxn03087: N-Succinyl-L-2,6-diaminoheptanedioate:2-ocoglytarate | 2-Oxoglutarate + N-Succinyl-L-2,6-diaminopimelate <-> L-Glutamate + N-Succinyl-L-2-amino-6-oxopimelate | cytosol | 2.6.1.17 | - | -
rxn03030: Acetyl-CoA:L-2,3,4,5-tetrahydrodipicolinate N2-acetyltransferase | H2O + Acetyl-CoA + tetrahydrodipicolinate <-> CoA + L-2-Acetamido-6-oxopimelate | cytosol | 2.3.1.89 | - | -
rxn01972: N6-Acetyl-LL-2,6-diaminoheptanedioate amidohydrolase | H2O + N-acetyl-LL-2,6-diaminopimelate -> Acetate + LL-2,6-Diaminopimelate | cytosol | 3.5.1.47 | - | -
rxn01973: N-Succinyl-LL-2,6-diaminoheptanedioate amidohydrolase | H2O + N-Succinyl-L-2,6-diaminopimelate <-> Succinate + LL-2,6-Diaminopimelate | cytosol | 3.5.1.18 | - | -
rxn01974: LL-2,6-Diaminoheptanedioate 2-epimerase | LL-2,6-Diaminopimelate <-> meso-2,6-Diaminopimelate | cytosol | 5.1.1.7 | - | -
rxn00313: meso-2,6-Diaminoheptanedioate carboxy-lyase | H+ + meso-2,6-Diaminopimelate -> CO2 + L-Lysine | cytosol | 4.1.1.20 | - | -
rxn00510: N6-(L-1,3-Dicarboxypropyl)-L-lysine:NAD+ oxidoreductase | NADH + 2-Oxoglutarate + L-Lysine + H+ -> H2O + NAD + Saccharopine | cytosol | 1.5.1.7 | - | -
rxn01991: meso-2,6-diaminoheptanedioate:NADP+ oxidoreductase (deaminating) | H2O + NADP + meso-2,6-Diaminopimelate <-> NADPH + NH3 + H+ + L-2-Amino-6-oxopimelate | cytosol | 1.4.1.16 | - | -
rxn02011: UDP-N-acetylmuramoyl-L-alanyl-D-glutamate:meso-2,6- | ATP + meso-2,6-Diaminopimelate + UDP-N-acetylmuramoyl-L-alanyl-D-glutamate -> ADP + Phosphate + H+ + UDP-N-acetylmuramoyl-L-alanyl-D-gamma-glutamyl-meso-2-6-diaminopimelate | cytosol | 6.3.2.13 | - | -
rxn03164: UDP-N-acetylmuramoyl-L-alanyl-D-glutamyl-meso-2,6- | ATP + Ala-Ala + UDP-N-acetylmuramoyl-L-alanyl-D-gamma-glutamyl-meso-2-6-diaminopimelate -> ADP + Phosphate + H+ + UDP-N-acetylmuramoyl-L-alanyl-D-glutamyl-6-carboxy-L-lysyl-D-alanyl- D-alanine | cytosol | 6.3.2.10, 6.3.2.15 | - | -
rxn07441: LL-2,6-diaminoheptanedioate:2-oxoglutarate aminotransferase | 2-Oxoglutarate + LL-2,6-Diaminopimelate -> H2O + L-Glutamate + H+ + tetrahydrodipicolinate | cytosol | 2.6.1.83 | - | -
rxn02928: 2,3,4,5-Tetrahydrodipicolinate:NAD+ oxidoreductase | NAD + tetrahydrodipicolinate <-> NADH + H+ + Dihydrodipicolinate | cytosol | 1.3.1.26 | - | -
rxn02929: 2,3,4,5-Tetrahydrodipicolinate:NADP+ oxidoreductase | NADP + tetrahydrodipicolinate <-> NADPH + H+ + Dihydrodipicolinate | cytosol | 1.3.1.26 | - | -